419474.10 (emmamglass/ProbioticsAndWomensHealth): Biosynthesis of type II polyketide backbone
Organism: Brucella haematophila
3 reactions and 1 gene.
The model file names no subsystems; reactions are grouped by the subsystem or pathway that their identifiers have in BiGG, VMH, KEGG or MetaCyc, so a group may be only a fragment of its pathway.
Gene identifiers with a prefix, such as oah:DR92_4240, appear to be sequence matches in KEGG and can belong to other species.

reaction | equation | compartment | EC | gene rule | PMID
R09264 | 7,9,12-Decaketide intermediate 4 + NADPH + H+ ⇌ 7,9,12-Decaketide intermediate 5 + NADP | cytosol | 1.1.1.- | oah:DR92_4240 | -
R09263 | 7,9,12-Decaketide intermediate 1 + NADPH + H+ ⇌ 7,9,12-Decaketide intermediate 2 + NADP | cytosol | 1.1.1.- | oah:DR92_4240 | -
R09262 | 7,9,12-Octaketide intermediate 1 + NADPH + H+ ⇌ 7,9,12-Octaketide intermediate 2 + NADP | cytosol | 1.1.1.- | oah:DR92_4240 | -